Lysine biosynthesis - Acidiphilium multivorum
KEGG pathway amv00300
Organism: Acidiphilium multivorum (Prokaryotes > Bacteria > Alphaproteobacteria > Acidiphilium)
The steps and any description are KEGG's general ones. This genome's genes are matched to them by orthology.
Only part of this genome's gene assignments is listed here.
Class: Metabolism > Amino acid metabolism

Lysine biosynthesis, succinyl-DAP pathway, aspartate => lysine (module M00016, complete in this genome):
(1) L-Aspartate => 4-Phospho-L-aspartate. ATP + L-Aspartate <=> ADP + 4-Phospho-L-aspartate (R00480, EC 2.7.2.4). Catalysed by aspartate kinase: lysC (ACMV_08790), ACMV_33560.
(2) 4-Phospho-L-aspartate => L-Aspartate 4-semialdehyde. L-Aspartate 4-semialdehyde + Orthophosphate + NADP+ <=> 4-Phospho-L-aspartate + NADPH + H+ (R02291, EC 1.2.1.11). Catalysed by aspartate-semialdehyde dehydrogenase: asd (ACMV_17620).
(3) L-Aspartate 4-semialdehyde => (2S,4S)-4-Hydroxy-2,3,4,5-tetrahydrodipicolinate. Reaction R10147.
(4) (2S,4S)-4-Hydroxy-2,3,4,5-tetrahydrodipicolinate => 2,3,4,5-Tetrahydrodipicolinate. 2,3,4,5-Tetrahydrodipicolinate + NAD+ + H2O <=> (2S,4S)-4-Hydroxy-2,3,4,5-tetrahydrodipicolinate + NADH + H+ (R04198, EC 1.17.1.8). Catalysed by 4-hydroxy-tetrahydrodipicolinate reductase: dapB (ACMV_08360). Alternatively: 2,3,4,5-Tetrahydrodipicolinate + NADP+ + H2O <=> (2S,4S)-4-Hydroxy-2,3,4,5-tetrahydrodipicolinate + NADPH + H+ (R04199, EC 1.17.1.8). Catalysed by 4-hydroxy-tetrahydrodipicolinate reductase: dapB.
(5) 2,3,4,5-Tetrahydrodipicolinate => N-Succinyl-2-L-amino-6-oxoheptanedioate. Succinyl-CoA + 2,3,4,5-Tetrahydrodipicolinate + H2O <=> CoA + N-Succinyl-2-L-amino-6-oxoheptanedioate (R04365, EC 2.3.1.117). Catalysed by 2,3,4,5-tetrahydropyridine-2,6-dicarboxylate N-succinyltransferase: dapD (ACMV_15760).
(6) N-Succinyl-2-L-amino-6-oxoheptanedioate <=> N-Succinyl-LL-2,6-diaminoheptanedioate. N-Succinyl-LL-2,6-diaminoheptanedioate + 2-Oxoglutarate <=> N-Succinyl-2-L-amino-6-oxoheptanedioate + L-Glutamate (R04475, EC 2.6.1.17). Catalysed by acetylornithine/N-succinyldiaminopimelate aminotransferase: argD (ACMV_28650).
(7) N-Succinyl-LL-2,6-diaminoheptanedioate => LL-2,6-Diaminoheptanedioate. Reaction R02734.
(8) LL-2,6-Diaminoheptanedioate <=> meso-2,6-Diaminoheptanedioate (R02735, EC 5.1.1.7). Catalysed by diaminopimelate epimerase: dapF (ACMV_28180).
(9) meso-2,6-Diaminoheptanedioate => L-Lysine. meso-2,6-Diaminoheptanedioate <=> L-Lysine + CO2 (R00451, EC 4.1.1.20). Catalysed by diaminopimelate decarboxylase: lysA (ACMV_11280).

Further reactions:
  meso-2,6-Diaminoheptanedioate => UDP-N-acetylmuramoyl-L-alanyl-gamma-D-glutamyl-meso-2,6-diaminopimelate. ATP + UDP-N-acetylmuramoyl-L-alanyl-D-glutamate + meso-2,6-Diaminoheptanedioate <=> ADP + Orthophosphate + UDP-N-acetylmuramoyl-L-alanyl-gamma-D-glutamyl-meso-2,6-diaminopimelate (R02788, EC 6.3.2.13). Catalysed by UDP-N-acetylmuramoyl-L-alanyl-D-glutamate--2,6-diaminopimelate ligase: murE (ACMV_00820).
  UDP-N-acetylmuramoyl-L-alanyl-gamma-D-glutamyl-meso-2,6-diaminopimelate => UDP-N-acetylmuramoyl-L-alanyl-D-glutamyl-6-carboxy-L-lysyl-D-alanyl-D-alanine. ATP + UDP-N-acetylmuramoyl-L-alanyl-gamma-D-glutamyl-meso-2,6-diaminopimelate + D-Alanyl-D-alanine <=> ADP + Orthophosphate + UDP-N-acetylmuramoyl-L-alanyl-D-glutamyl-6-carboxy-L-lysyl-D-alanyl-D-alanine (R04617, EC 6.3.2.10). Catalysed by UDP-N-acetylmuramoyl-tripeptide--D-alanyl-D-alanine ligase: murF (ACMV_00830).
  L-Homoserine <=> L-Aspartate 4-semialdehyde. L-Homoserine + NAD+ <=> L-Aspartate 4-semialdehyde + NADH + H+ (R01773, EC 1.1.1.3). Catalysed by homoserine dehydrogenase: hom (ACMV_13440).
  L-Homoserine <=> L-Aspartate 4-semialdehyde. L-Homoserine + NADP+ <=> L-Aspartate 4-semialdehyde + NADPH + H+ (R01775, EC 1.1.1.3). Catalysed by homoserine dehydrogenase: hom.

Modules complete in this genome:
  Lysine biosynthesis, succinyl-DAP pathway, aspartate => lysine (M00016)
